A KEGG organism pathway
Organism: Delphinus delphis (saddleback dolphin) (Eukaryotes > Animals > Mammals > Artiodactyla)
The steps and any description are KEGG's general ones. This genome's genes are matched to them by orthology.

## Interactions and regulation (reference wiring, genes placed by orthology)
- 132421205 [IGH] activates LYN.
- LYN phosphorylates CD79B, BTK, SYK and CD19.
- LYN activates DAPP1 by phosphorylation.
- SYK phosphorylates BLNK and PLCG2.
- SYK activates PIK3AP1 by phosphorylation.
- BLNK binds BTK and GRB2.
- BTK phosphorylates PLCG2.
- PLCG2 binds BLNK.
- PLCG2 is linked to RASGRP3 and PRKCB via Diacylglycerol.
- PLCG2 activates D-myo-Inositol 1,4,5-trisphosphate.
- PRKCB activates CARD11 by phosphorylation.
- RASGRP3 activates HRAS group (HRAS, KRAS, NRAS, 132422776 [HRAS]).
- HRAS group acts indirectly on FOS/JUN.
- HRAS group activates RAF1.
- RAF1 activates MAP2K1/MAP2K2 by phosphorylation.
- MAP2K1/MAP2K2 activates MAPK1/MAPK3 by phosphorylation.
- MAPK1/MAPK3 activates FOS/JUN by phosphorylation.
- GRB2 binds SOS2/SOS1/132422317 [SOS].
- SOS2/SOS1/132422317 [SOS] activates RASGRP3.
- PIK3AP1 binds PIK3CA group (PIK3CA, PIK3CB, PIK3CD, PIK3R3, PIK3R2, PIK3R1).
- PIK3CA group is linked to AKT3/AKT2/AKT1 via Phosphatidylinositol-3,4,5-trisphosphate.
- AKT3/AKT2/AKT1 inhibits GSK3B by phosphorylation.
- AKT3/AKT2/AKT1 phosphorylates the complex of IKBKB + IKBKG + CHUK.
- DAPP1 activates RAC1/RAC2/RAC3.
- CD19 activates PIK3CA group and VAV1/VAV2/VAV3.
- PTPN6 binds 132415785 [LILR]/132416810 [LILR]/132416837 [LILR], CD22 and CD72.
- PTPN6 inhibits BTK and SYK by dephosphorylation.
- BLK activates PLCG2 by phosphorylation.
- VAV1/VAV2/VAV3 binds BLNK.
- VAV1/VAV2/VAV3 activates RAC1/RAC2/RAC3.
- Calcium cation activates PPP3CA group (PPP3CA, PPP3CC, PPP3CB, PPP3R2, PPP3R1).
- PPP3CA group dephosphorylates NFATC2/NFATC1/NFATC3.
- INPP5D/INPPL1 binds FCGR2B.
- INPP5D/INPPL1 inhibits Phosphatidylinositol-3,4,5-trisphosphate by dephosphorylation.
- The complex of MALT1 + BCL10 + CARD11 activates IKBKG by ubiquitination.
- IKBKB phosphorylates NFKBIB/NFKBIA.
- NFKBIB/NFKBIA dissociates from NFKB1/RELA.

## Genes
- PIK3CA (132424916): (RefSeq) phosphatidylinositol 4,5-bisphosphate 3-kinase catalytic subunit alpha isoform [K00922; EC 2.7.1.153]
- PIK3CB (132425021): (RefSeq) phosphatidylinositol 4,5-bisphosphate 3-kinase catalytic subunit beta isoform [K00922; EC 2.7.1.153]
- PIK3CD (132426919): (RefSeq) phosphatidylinositol 4,5-bisphosphate 3-kinase catalytic subunit delta isoform [K00922; EC 2.7.1.153]
- NFKB1 (132425770): nuclear factor NF-kappa-B p105 subunit [K02580]
- NFKBIB (132416964): NF-kappa-B inhibitor beta [K02581]
- PIK3R3 (132420358): phosphoinositide-3-kinase regulatory subunit alpha/beta/delta [K02649]
- PIK3R2 (132422912): phosphoinositide-3-kinase regulatory subunit alpha/beta/delta [K02649]
- PIK3R1 (132423528): phosphoinositide-3-kinase regulatory subunit alpha/beta/delta [K02649]
- 132422776: GTPase HRas [K02833]
- HRAS (132430204): GTPase HRas [K02833]
- GSK3B (132424716): (RefSeq) glycogen synthase kinase-3 beta isoform X1 [K03083; EC 2.7.11.26]
- INPP5D (132428294): (RefSeq) phosphatidylinositol 3,4,5-trisphosphate 5-phosphatase 1 [K03084; EC 3.1.3.86]
- SOS2 (132420292): son of sevenless [K03099]
- 132422317: son of sevenless [K03099]
- SOS1 (132434967): son of sevenless [K03099]
- CR2 (132413422): complement receptor type 2 [K04012]
- PPP3CA (132425767): (RefSeq) protein phosphatase 3 catalytic subunit alpha isoform X1 [K04348; EC 3.1.3.16]
- PPP3CC (132427543): (RefSeq) serine/threonine-protein phosphatase 2B catalytic subunit gamma isoform isoform X1 [K04348; EC 3.1.3.16]
- PPP3CB (132439924): (RefSeq) serine/threonine-protein phosphatase 2B catalytic subunit beta isoform isoform X1 [K04348; EC 3.1.3.16]
- GRB2 (132414414): growth factor receptor-bound protein 2 [K04364]
- RAF1 (132432526): (RefSeq) RAF proto-oncogene serine/threonine-protein kinase [K04366; EC 2.7.11.1]
- MAP2K1 (132420885): (RefSeq) dual specificity mitogen-activated protein kinase kinase 1 [K04368; EC 2.7.12.2]
- MAP2K2 (132422634): (RefSeq) dual specificity mitogen-activated protein kinase kinase 2 [K04369; EC 2.7.12.2]
- MAPK1 (132436061): (RefSeq) mitogen-activated protein kinase 1 isoform X1 [K04371; EC 2.7.11.24]
- MAPK3 (132438124): (RefSeq) mitogen-activated protein kinase 3 [K04371; EC 2.7.11.24]
- FOS (132420103): proto-oncogene protein c-fos [K04379]
- RAC1 (132438343): Ras-related C3 botulinum toxin substrate 1 [K04392]
- NFATC1 (132436360): nuclear factor of activated T-cells, cytoplasmic 1 [K04446]
- JUN (132432422): transcription factor AP-1 [K04448]
- AKT3 (132414392): (RefSeq) RAC-gamma serine/threonine-protein kinase isoform X1 [K04456; EC 2.7.11.1]
- AKT2 (132416502): (RefSeq) RAC-beta serine/threonine-protein kinase [K04456; EC 2.7.11.1]
- AKT1 (132419946): (RefSeq) RAC-alpha serine/threonine-protein kinase isoform X1 [K04456; EC 2.7.11.1]
- CHUK (132439705): (RefSeq) inhibitor of nuclear factor kappa-B kinase subunit alpha isoform X1 [K04467; EC 2.7.11.10]
- NFKBIA (132420335): NF-kappa-B inhibitor alpha [K04734]
- RELA (132430078): transcription factor p65 [K04735]
- PTPN6 (132434401): (RefSeq) tyrosine-protein phosphatase non-receptor type 6 isoform X1 [K05697; EC 3.1.3.48]
- VAV1 (132422700): guanine nucleotide exchange factor VAV [K05730]
- VAV2 (132426951): guanine nucleotide exchange factor VAV [K05730]
- VAV3 (132434813): guanine nucleotide exchange factor VAV [K05730]
- LYN (132440442): (RefSeq) tyrosine-protein kinase Lyn isoform X1 [K05854; EC 2.7.10.2]
- SYK (132427518): (RefSeq) tyrosine-protein kinase SYK isoform X1 [K05855; EC 2.7.10.2]
- PLCG2 (132415852): (RefSeq) 1-phosphatidylinositol 4,5-bisphosphate phosphodiesterase gamma-2 [K05859; EC 3.1.4.11]
- PPP3R2 (132426827): serine/threonine-protein phosphatase 2B regulatory subunit [K06268]
- PPP3R1 (132434843): serine/threonine-protein phosphatase 2B regulatory subunit [K06268]
- CD19 (132438819): B-lymphocyte antigen CD19 [K06465]
- CD22 (132416115): CD22 antigen [K06467]
- CD72 (132427265): CD72 antigen [K06504]
- CD79B (132415244): CD79B antigen [K06507]
- CD81 (132430171): CD81 antigen [K06508]
- 132415785: leukocyte immunoglobulin-like receptor subfamily A member 6 isoform X1 [K06512]
- 132416810: leukocyte immunoglobulin-like receptor subfamily A member 6 isoform X1 [K06512]
- 132416837: leukocyte immunoglobulin-like receptor subfamily A member 6 isoform X1 [K06512]
- 132421205: immunoglobulin heavy chain [K06856]
- IKBKB (132417621): (RefSeq) inhibitor of nuclear factor kappa-B kinase subunit beta isoform X1 [K07209; EC 2.7.11.10]
- IKBKG (132418542): inhibitor of nuclear factor kappa-B kinase subunit gamma [K07210]
- CARD11 (132438372): caspase recruitment domain-containing protein 11 [K07367]
- BCL10 (132433646): B-cell CLL/lymphoma 10 [K07368]
- MALT1 (132436313): mucosa-associated lymphoid tissue lymphoma translocation protein 1 [K07369; EC 3.4.22.-]
- BTK (132418571): (RefSeq) tyrosine-protein kinase BTK [K07370; EC 2.7.10.2]
- BLNK (132439766): B-cell linker protein [K07371]
- KRAS (132433553): GTPase KRas [K07827]
- NRAS (132435506): GTPase NRas [K07828]
- RAC2 (132434054): Ras-related C3 botulinum toxin substrate 2 [K07860]
- RAC3 (132414828): Ras-related C3 botulinum toxin substrate 3 [K07861]
- BLK (132426810): (RefSeq) tyrosine-protein kinase Blk [K08890; EC 2.7.10.2]
- DAPP1 (132425762): dual adapter for phosphotyrosine and 3-phosphotyrosine and 3-phosphoinositide [K12229]
- PIK3AP1 (132439761): phosphoinositide 3-kinase adapter protein 1 [K12230]
- RASGRP3 (132434995): RAS guanyl-releasing protein 3 [K12362]
- FCGR2B (132438821): low affinity immunoglobulin gamma Fc receptor II-b [K12560]
- INPPL1 (132429705): (RefSeq) phosphatidylinositol 3,4,5-trisphosphate 5-phosphatase 2 [K15909; EC 3.1.3.86]
- NFATC2 (132438451): nuclear factor of activated T-cells, cytoplasmic 2 [K17332]
- NFATC3 (132415803): nuclear factor of activated T-cells, cytoplasmic 3 [K17333]
- PRKCB (132438084): (RefSeq) protein kinase C beta type isoform X1 [K19662; EC 2.7.11.13]

The pathway described above: B cell receptor signaling pathway - Delphinus delphis (saddleback dolphin)
KEGG pathway ddp04662
Class: Organismal Systems > Immune system

B cells are an important component of adaptive immunity. They produce and secrete millions of different antibody molecules, each of which recognizes a different (foreign) antigen. The B cell receptor (BCR) is an integral membrane protein complex that is composed of two immunoglobulin (Ig) heavy chains, two Ig light chains and two heterodimers of Ig-alpha and Ig-beta. After BCR ligation by antigen, three main protein tyrosine kinases (PTKs) -the SRC-family kinase LYN, SYK and the TEC-family kinase BTK- are activated. Phosphatidylinositol 3-kinase (PI3K) and phospholipase C-gamma 2 (PLC-gamma 2) are important downstream effectors of BCR signalling. This signalling ultimately results in the expression of immediate early genes that further activate the expression of other genes involved in B cell proliferation, differentiation and Ig production as well as other processes.
